Organism: Faecalitalea cylindroides. Proteins placed by automatic annotation (unreviewed entries).

Sub-pathway: L-valine from pyruvate
Step 1 of 4: acetolactate synthase (EC 2.2.1.6). Genes: B5F14_09450 (A0A1Y4LJB1), B5F14_09455 (A0A1Y4LJC4)
  2 pyruvate + H(+) = (2S)-2-acetolactate + CO2 [RHEA:25249]
Step 2 of 4: ketol-acid reductoisomerase (NADP(+)) (EC 1.1.1.86); ketol-acid reductoisomerase [NAD(P)(+)] (EC 1.1.1.383). Genes: ilvC (B5F14_09460, A0A1Y4LMP7)
  (2R)-2,3-dihydroxy-3-methylbutanoate + NADP(+) = (2S)-2-acetolactate + NADPH + H(+) [RHEA:22068]
  (2R,3R)-2,3-dihydroxy-3-methylpentanoate + NADP(+) = (S)-2-ethyl-2-hydroxy-3-oxobutanoate + NADPH + H(+) [RHEA:13493]
Step 3 of 4: dihydroxy-acid dehydratase (EC 4.2.1.9). Genes: ilvD (B5F14_09465, A0A1Y4LLQ0)
  (2R)-2,3-dihydroxy-3-methylbutanoate = 3-methyl-2-oxobutanoate + H2O [RHEA:24809]
  (2R,3R)-2,3-dihydroxy-3-methylpentanoate = (S)-3-methyl-2-oxopentanoate + H2O [RHEA:27694]
Step 4 of 4: branched-chain-amino-acid transaminase (EC 2.6.1.42). Genes: B5F14_07230 (A0A1Y4LSK1)
  L-valine + 2-oxoglutarate = 3-methyl-2-oxobutanoate + L-glutamate [RHEA:24813]
  L-isoleucine + 2-oxoglutarate = (S)-3-methyl-2-oxopentanoate + L-glutamate [RHEA:24801]
  L-leucine + 2-oxoglutarate = 4-methyl-2-oxopentanoate + L-glutamate [RHEA:18321]

Pathway: L-valine biosynthesis (amino-acid biosynthesis) in Faecalitalea cylindroides.
